EMBL GEMs Pleomorphomonas koreensis DSM 23070: Aromatic Acid Breakdown
Organism: Pleomorphomonas koreensis DSM 23070
3 reactions and 5 genes.
The model file names no subsystems; reactions are grouped by the subsystem or pathway that their identifiers have in BiGG, VMH, KEGG or MetaCyc, so a group may be only a fragment of its pathway.

- H+ [periplasm] + 3 Hydroxyphenylacetic acid [periplasm] → H+ [cytosol] + 3 Hydroxyphenylacetic acid [cytosol]. HPA permease, encoded by WP_026784928.1.
- H+ + NADH + O2 + 3 Hydroxyphenylacetic acid → H2O + NAD+ + 3-4-Dihydroxyphenylacetate in the cytosol. HPA monooxygenase (EC 1.14.14.9), encoded by WP_026782695.1 and WP_053239688.1.
- Phenylacetic acid [extracellular space] ⇌ Phenylacetic acid [periplasm]. Phenylacetic acid transport via outer membrane porin, encoded by WP_026783313.1 or WP_026783314.1.

Genes: WP_026784928.1, WP_026782695.1, WP_053239688.1, WP_026783313.1, WP_026783314.1